Organism: Triticum turgidum
Source: MapMan bin assignment (PLAZA 5.0)

Genes assigned to this bin (7):
TRITD5Av1G008310, TRITD5Av1G193290, TRITD5Bv1G006680, TRITD5Bv1G006790, TRITD5Bv1G185680, TRITD6Bv1G228570, TRITD7Bv1G231270

MapMan bin: Secondary metabolism > terpenoids > carotenoid biosynthesis > carotenes > phytoene synthase (PSY)
Identifier: 9.1.6.1.1
Parent bin: Secondary metabolism > terpenoids > carotenoid biosynthesis > carotenes
